Organism: Punica granatum
Source: MapMan bin assignment (PLAZA 5.0)

Genes assigned to this bin (5):
PGR042G2892, PGR042G1719, PGR044G0162, PGR142G1429, PGR119G1689

MapMan bin: Protein homeostasis > proteolysis > protease inhibitor activities > Cystatin protease inhibitor
Identifier: 19.4.6.5
Parent bin: Protein homeostasis > proteolysis > protease inhibitor activities
